[NiFe] hydrogenase maturation in Dyella choica

Class: Protein modification. Proteins placed by automatic annotation (unreviewed entries).

Member. Genes: hypF (EKH80_07150, A0A3S0PJS8)
  C-terminal L-cysteinyl-[HypE protein] + carbamoyl phosphate + ATP + H2O = C-terminal S-carboxamide-L-cysteinyl-[HypE protein] + AMP + phosphate + diphosphate + H(+) [RHEA:55636]
